AMP biosynthesis via de novo pathway in Paraburkholderia polaris

Class: Purine metabolism. Proteins placed by automatic annotation (unreviewed entries).

Sub-pathway: AMP from IMP
Step 1 of 2: adenylosuccinate synthase (EC 6.3.4.4). Genes: purA (HHL24_03270, A0A848I912)
  IMP + L-aspartate + GTP = N(6)-(1,2-dicarboxyethyl)-AMP + GDP + phosphate + 2 H(+) [RHEA:15753]
Step 2 of 2: adenylosuccinate lyase (EC 4.3.2.2). Genes: purB (HHL24_09680, A0A848I9K6)
  N(6)-(1,2-dicarboxyethyl)-AMP = fumarate + AMP [RHEA:16853]
  (2S)-2-[5-amino-1-(5-phospho-beta-D-ribosyl)imidazole-4-carboxamido]succinate = 5-amino-1-(5-phospho-beta-D-ribosyl)imidazole-4-carboxamide + fumarate [RHEA:23920]
